# Nonribosomal peptide structures - Mucilaginibacter rubeus
KEGG pathway mrub01054
Organism: Mucilaginibacter rubeus (Prokaryotes > Bacteria > Bacteroidota > Mucilaginibacter)
Projected from a reference pathway through KEGG orthologs, so not all of it need apply to this organism.
Class: Metabolism > Metabolism of terpenoids and polyketides

## Genes
* DEO27_021610: aspartate/glutamate racemase family protein [K01779; EC 5.1.1.13]
